# beta-Alanine metabolism - Enterobacter ludwigii EcWSU1
KEGG pathway eec00410
Organism: Enterobacter ludwigii EcWSU1 (Prokaryotes > Bacteria > Enterobacteria > Enterobacter)
Derived from the reference map by orthology, which does not show that the pathway is active here.
Class: Metabolism > Metabolism of other amino acids

Reactions
  Propenoyl-CoA <=> 3-Hydroxypropionyl-CoA. 3-Hydroxypropionyl-CoA <=> Propenoyl-CoA + H2O (R03045, EC 4.2.1.17). Catalysed by enoyl-CoA hydratase: paaF (EcWSU1_02058); 3-hydroxyacyl-CoA dehydrogenase / enoyl-CoA hydratase / 3-hydroxybutyryl-CoA epimerase: fadJ (EcWSU1_03213); 3-hydroxyacyl-CoA dehydrogenase / enoyl-CoA hydratase / 3-hydroxybutyryl-CoA epimerase / enoyl-CoA isomerase: fadB (EcWSU1_04336).
  3-Oxopropanoate => Acetyl-CoA. 3-Oxopropanoate + CoA + NAD+ <=> Acetyl-CoA + CO2 + NADH + H+ (R00705, EC 1.2.1.18, 1.2.1.27). Catalysed by malonate-semialdehyde dehydrogenase (acetylating) / methylmalonate-semialdehyde dehydrogenase: iolA1 (EcWSU1_03317).
  3-Oxopropanoate => Acetyl-CoA. 3-Oxopropanoate + CoA + NADP+ <=> Acetyl-CoA + CO2 + NADPH + H+ (R00706, EC 1.2.1.18). Catalysed by malonate-semialdehyde dehydrogenase (acetylating) / methylmalonate-semialdehyde dehydrogenase: iolA1.
  beta-Alanine <=> 3-Oxopropanoate. beta-Alanine + 2-Oxoglutarate <=> 3-Oxopropanoate + L-Glutamate (R00908, EC 2.6.1.19). Catalysed by 4-aminobutyrate aminotransferase: puuE (EcWSU1_04240).
  beta-Alanine => Pantothenate. ATP + (R)-Pantoate + beta-Alanine <=> AMP + Diphosphate + Pantothenate (R02473, EC 6.3.2.1). Catalysed by pantoate--beta-alanine ligase: panC (EcWSU1_00750).
  L-Aspartate => beta-Alanine. L-Aspartate <=> beta-Alanine + CO2 (R00489, EC 4.1.1.11). Catalysed by aspartate 1-decarboxylase: panD (EcWSU1_00749).
  3-Aminopropanal => beta-Alanine. 3-Aminopropanal + NAD+ + H2O <=> beta-Alanine + NADH + H+ (R00904, EC 1.2.1.3). Catalysed by aldehyde dehydrogenase (NAD+): betB (EcWSU1_00526).
  4-Aminobutyraldehyde => 4-Aminobutanoate. 4-Aminobutyraldehyde + NAD+ + H2O <=> 4-Aminobutanoate + NADH + H+ (R02549, EC 1.2.1.19, 1.2.1.3). Catalysed by aldehyde dehydrogenase (NAD+): betB; aminobutyraldehyde dehydrogenase: prr (EcWSU1_02398).
  1,3-Diaminopropane => 3-Aminopropanal. 1,3-Diaminopropane + Oxygen + H2O <=> 3-Aminopropanal + Ammonia + Hydrogen peroxide (R03139, EC 1.4.3.21). Catalysed by primary-amine oxidase: tynA (EcWSU1_02051).
